# Protein translocation > endoplasmic reticulum > co-translational insertion system > SRP (signal recognition particle) complex > component SRP54

Organism: Chenopodium quinoa
Source: MapMan bin assignment (MapMan store resource 546)

Genes assigned to this bin (4):
aur62011509-ra, aur62016327-ra, aur62003494-ra, aur62018463-ra

Identifier: 23.3.1.1.5
Parent bin: Protein translocation > endoplasmic reticulum > co-translational insertion system > SRP (signal recognition particle) complex
